Protein biosynthesis > translation elongation > eEF2 mRNA-translocation factor activity > regulatory eEF2 diphthamide-modification > diphthamide biosynthesis chaperone (DPH3)
Lupinus albus, MapMan bin assignment (PLAZA 5.0)

Identifier: 17.5.2.2.3
Parent bin: Protein biosynthesis > translation elongation > eEF2 mRNA-translocation factor activity > regulatory eEF2 diphthamide-modification

Genes assigned to this bin (3):
- Lalb_Chr02g0154351
- Lalb_Chr03g0025961
- Lalb_Chr03g0028471
